Enterobactin biosynthesis in Nitrococcus mobilis Nb-231

Class: Siderophore biosynthesis. Proteins placed by automatic annotation (unreviewed entries).

Member. Genes: NB231_15668 (A4BLT4)
  apo-[peptidyl-carrier protein] + CoA = holo-[peptidyl-carrier protein] + adenosine 3',5'-bisphosphate + H(+) [RHEA:46228]
  apo-[aryl-carrier protein] + CoA = holo-[aryl-carrier protein] + adenosine 3',5'-bisphosphate + H(+) [RHEA:48404]
